Lipid metabolism > lipid degradation > fatty acid degradation > alpha-oxidation
Lactuca sativa, MapMan bin assignment (PLAZA 5.0)

Identifier: 5.7.3.4
Parent bin: Lipid metabolism > lipid degradation > fatty acid degradation
Child terms with annotated genes: Lipid metabolism > lipid degradation > fatty acid degradation > alpha-oxidation > alpha dioxygenase (4)

Lipid metabolism > lipid degradation > fatty acid degradation > alpha-oxidation > alpha dioxygenase (4):
Lsat_1_v5_gn_2_92600 Lsat_1_v5_gn_2_92620 Lsat_1_v5_gn_2_92680 Lsat_1_v5_gn_8_1360
